MapMan bin: Lipid metabolism > lipid trafficking > endoplasmic reticulum-plastid lipid transfer > phospholipid transverse translocation > ALA-ALIS flippase complex
Species: Setaria italica
Database: MapMan bin assignment (PLAZA 5.0)
Identifier: 5.8.2.1.1
Parent bin: Lipid metabolism > lipid trafficking > endoplasmic reticulum-plastid lipid transfer > phospholipid transverse translocation
Child terms with annotated genes: Lipid metabolism > lipid trafficking > endoplasmic reticulum-plastid lipid transfer > phospholipid transverse translocation > ALA-ALIS flippase complex > P4-type ATPase component ALA (10); Lipid metabolism > lipid trafficking > endoplasmic reticulum-plastid lipid transfer > phospholipid transverse translocation > ALA-ALIS flippase complex > regulatory component ALIS (7)

Lipid metabolism > lipid trafficking > endoplasmic reticulum-plastid lipid transfer > phospholipid transverse translocation > ALA-ALIS flippase complex > P4-type ATPase component ALA (10):
Seita.3G116800 Seita.6G128800 Seita.7G060700 Seita.9G413700 Seita.9G260800 Seita.2G372200 Seita.4G147300 Seita.9G418300 Seita.5G041300 Seita.4G237700

Lipid metabolism > lipid trafficking > endoplasmic reticulum-plastid lipid transfer > phospholipid transverse translocation > ALA-ALIS flippase complex > regulatory component ALIS (7):
Seita.1G069600, Seita.2G307900, Seita.2G308100, Seita.3G169300, Seita.4G185700, Seita.9G064700, Seita.9G563700
